Protein homeostasis > ubiquitin-proteasome system > 26S proteasome
Zea mays, MapMan bin assignment (MapMan store resource 537)

Identifier: 19.2.5
Parent bin: Protein homeostasis > ubiquitin-proteasome system
Child terms with annotated genes: Protein homeostasis > ubiquitin-proteasome system > 26S proteasome > 20S core particle (41); Protein homeostasis > ubiquitin-proteasome system > 26S proteasome > 19S regulatory particle (49); Protein homeostasis > ubiquitin-proteasome system > 26S proteasome > regulation (2)

Protein homeostasis > ubiquitin-proteasome system > 26S proteasome > 20S core particle (41):
LOC100383475, LOC100282158, LOC100191154, LOC100193583, LOC100283981, LOC100272427, LOC100272320, LOC103632974, LOC100192865, LOC100191806, LOC100274112, LOC100282706, LOC100382784, Zm00001d017338, Zm00001d019237, LOC100383447, LOC100193683, Zm00001d051211, LOC100217091, LOC100283546, Zm00001d011021, LOC100191947, LOC100194052, LOC100191224, LOC100278713,
LOC100037815, LOC100216834, LOC100217088, LOC100194311, LOC100282220, LOC100285986, LOC100277604, LOC100193413, LOC100283094, LOC100193140, LOC100280821, LOC100283485, LOC100282105, LOC542021, LOC100286342, LOC100283656

Protein homeostasis > ubiquitin-proteasome system > 26S proteasome > 19S regulatory particle (49):
- LOC100282612 (26S proteasome non-ATPase regulatory subunit 6-like protein)
- LOC100217166 (26S proteasome non-ATPase regulatory subunit 14)
- LOC100274064 (uncharacterized LOC100274064)
- LOC100272769 (uncharacterized LOC100272769)
- LOC100384330 (uncharacterized LOC100384330)
- LOC100284046 (26S proteasome non-ATPase regulatory subunit 10)
- LOC100193485 (26S proteasome non-ATPase regulatory subunit 11-like protein)
- LOC100273032 (26S protease regulatory subunit 8 homolog B)
- LOC100273828 (26S proteasome non-ATPase regulatory subunit 13 homolog A)
- LOC100273594 (uncharacterized LOC100273594)
- LOC103654920 (26S proteasome non-ATPase regulatory subunit 2 homolog A)
- LOC100274559 (26S protease regulatory subunit 6A homolog A)
- LOC100276453 (26S proteasome non-ATPase regulatory subunit 7 homolog A)
- LOC100274443 (uncharacterized LOC100274443)
- LOC100282470 (26S proteasome non-ATPase regulatory subunit 8)
- LOC100272678 (uncharacterized LOC100272678)
- LOC100283637 (26S proteasome non-ATPase regulatory subunit 4)
- LOC100273945 (26S proteasome regulatory subunit 10B homolog A)
- LOC542160 (26S proteasome regulatory complex ATPase RPT3)
- LOC100382157 (uncharacterized LOC100382157)
- LOC103649975 (26S proteasome non-ATPase regulatory subunit 14 homolog)
- LOC100382965 (uncharacterized LOC100382965)
- LOC103627906 (26S proteasome non-ATPase regulatory subunit 12 homolog A)
- LOC103645964 (26S proteasome non-ATPase regulatory subunit 1 homolog A)
- LOC100274445 (uncharacterized LOC100274445)
- LOC103642042 (26S proteasome non-ATPase regulatory subunit 1 homolog A)
- LOC100282792 (26S proteasome non-ATPase regulatory subunit 3)
- LOC100284700 (uncharacterized LOC100284700)
- LOC103655818 (26S proteasome non-ATPase regulatory subunit 14 homolog)
- Zm00001d040137
- LOC100282303 (26S proteasome non-ATPase regulatory subunit 6)
- Zm00001d003567
- LOC100274928 (uncharacterized LOC100274928)
- LOC100282100 (26S protease regulatory subunit S10B)
- LOC100272940 (26S proteasome non-ATPase regulatory subunit 4-like protein)
- LOC100382103 (uncharacterized LOC100382103)
- LOC103637497 (E3 ubiquitin-protein ligase CCNB1IP1 homolog)
- LOC100285832 (26S proteasome non-ATPase regulatory subunit 13)
- Zm00001d022573
- LOC100281651 (uncharacterized LOC100281651)
- LOC100192879 (26S proteasome non-ATPase regulatory subunit 8)
- LOC100193364 (26S protease regulatory subunit 4 homolog)
- LOC100283005 (uncharacterized LOC100283005)
- LOC118472287 (26S proteasome non-ATPase regulatory subunit 14 homolog)
- LOC100383510 (26S protease regulatory subunit S10B homolog B)
- Zm00001d013752
- LOC100283395 (26S proteasome non-ATPase regulatory subunit 13 homolog A)
- LOC100279843 (26S protease regulatory subunit 4)
- Zm00001d009068

Protein homeostasis > ubiquitin-proteasome system > 26S proteasome > regulation (2):
- LOC100276561 (uncharacterized LOC100276561)
- LOC103655792 (proteasome adapter and scaffold protein ECM29)
